# Cell cycle organisation > cytokinesis > preprophase microtubule organization > TON1-TRM-PP2A (TTP) preprophase band formation complex

Organism: Solanum tuberosum
Source: MapMan bin assignment (PLAZA 5.0)

Cell cycle organisation > cytokinesis > preprophase microtubule organization > TON1-TRM-PP2A (TTP) preprophase band formation complex > component TON1 (1):
LOC102606356

Cell cycle organisation > cytokinesis > preprophase microtubule organization > TON1-TRM-PP2A (TTP) preprophase band formation complex > component TRM (2):
- LOC102579668 (protein LONGIFOLIA 1)
- LOC102587798 (protein LONGIFOLIA 2)

Cell cycle organisation > cytokinesis > preprophase microtubule organization > TON1-TRM-PP2A (TTP) preprophase band formation complex > catalytic component PP2A-phosphatase (5):
- LOC102586030 (serine/threonine-protein phosphatase PP2A-2 catalytic subunit)
- LOC102586640 (serine/threonine-protein phosphatase PP2A-2 catalytic subunit-like)
- LOC102590351 (serine/threonine-protein phosphatase PP2A-5 catalytic subunit)
- LOC102604088 (serine/threonine-protein phosphatase PP2A catalytic subunit-like)
- STPP2AC2B (phosphatase 2A catalytic subunit StPP2Ac2b)

Cell cycle organisation > cytokinesis > preprophase microtubule organization > TON1-TRM-PP2A (TTP) preprophase band formation complex > scaffolding component PP2A-phosphatase (4):
- LOC102591082 (serine/threonine-protein phosphatase 2A 65 kDa regulatory subunit A)
- LOC102597239 (serine/threonine-protein phosphatase 2A 65 kDa regulatory subunit A)
- PGSC0003DMG403015876
- PGSC0003DMG402015876

Identifier: 13.4.1.2
Parent bin: Cell cycle organisation > cytokinesis > preprophase microtubule organization
Child terms with annotated genes: Cell cycle organisation > cytokinesis > preprophase microtubule organization > TON1-TRM-PP2A (TTP) preprophase band formation complex > component TON1 (1); Cell cycle organisation > cytokinesis > preprophase microtubule organization > TON1-TRM-PP2A (TTP) preprophase band formation complex > component TRM (2); Cell cycle organisation > cytokinesis > preprophase microtubule organization > TON1-TRM-PP2A (TTP) preprophase band formation complex > catalytic component PP2A-phosphatase (5); Cell cycle organisation > cytokinesis > preprophase microtubule organization > TON1-TRM-PP2A (TTP) preprophase band formation complex > scaffolding component PP2A-phosphatase (4)
